Pathway: Propanoate metabolism - Culex pipiens pallens (northern house mosquito)
KEGG pathway cpii00640
Organism: Culex pipiens pallens (northern house mosquito) (Eukaryotes > Animals > Insects > Diptera)
Genes are placed on KEGG's reference pathway by orthology. The organism may not use every step.
Class: Metabolism > Carbohydrate metabolism

Malonate semialdehyde pathway, propanoyl-CoA => acetyl-CoA (module M00013, complete in this genome)
1. Propanoyl-CoA <=> Propenoyl-CoA. Electron-transferring flavoprotein + Propanoyl-CoA <=> Reduced electron-transferring flavoprotein + Propenoyl-CoA (R04432, EC 1.3.8.1). Catalysed by butyryl-CoA dehydrogenase: 120414588, 120424394, 120424395. Alternatively: Propanoyl-CoA + Oxygen <=> Propenoyl-CoA + Hydrogen peroxide (R12356, EC 1.3.3.6). Catalysed by acyl-CoA oxidase: Acox3 (120414657), 120424707, 120412810, 120432591, 120432593.
2. Propenoyl-CoA <=> 3-Hydroxypropionyl-CoA. 3-Hydroxypropionyl-CoA <=> Propenoyl-CoA + H2O (R03045, EC 4.2.1.17). Catalysed by enoyl-CoA hydratase: Echs1 (128093113); enoyl-CoA hydratase / long-chain 3-hydroxyacyl-CoA dehydrogenase: Mtpalpha (120413536).
3. 3-Hydroxypropionyl-CoA => 3-Hydroxypropanoate. 3-Hydroxypropanoate + CoA <=> 3-Hydroxypropionyl-CoA + H2O (R03158, EC 3.1.2.4). Catalysed by 3-hydroxyisobutyryl-CoA hydrolase: Hibch (120426735).
4. 3-Hydroxypropanoate <=> 3-Oxopropanoate. 3-Hydroxypropanoate + NAD+ <=> 3-Oxopropanoate + NADH + H+ (R01608, EC 1.1.1.59). Catalysed by 3-hydroxyisobutyrate/3-hydroxypropionate dehydrogenase: 120413202.
5. 3-Oxopropanoate => Acetyl-CoA. 3-Oxopropanoate + CoA + NAD+ <=> Acetyl-CoA + CO2 + NADH + H+ (R00705, EC 1.2.1.18, 1.2.1.27). Catalysed by malonate-semialdehyde dehydrogenase (acetylating) / methylmalonate-semialdehyde dehydrogenase: 120426561. Alternatively: 3-Oxopropanoate + CoA + NADP+ <=> Acetyl-CoA + CO2 + NADPH + H+ (R00706, EC 1.2.1.18). Catalysed by malonate-semialdehyde dehydrogenase (acetylating) / methylmalonate-semialdehyde dehydrogenase: 120426561.

Further reactions
* Propanoyl-CoA <=> Propionyladenylate. Propionyladenylate + CoA <=> AMP + Propanoyl-CoA (R00926, EC 6.2.1.1). Catalysed by acetyl-CoA synthetase: AcCoAS (120420652).
* Propionyladenylate <=> Propanoate. ATP + Propanoate <=> Diphosphate + Propionyladenylate (R01354, EC 6.2.1.1). Catalysed by acetyl-CoA synthetase: AcCoAS.
* Thiamin diphosphate + 2-Oxobutanoate => 2-(alpha-Hydroxypropyl)thiamine diphosphate. 2-Oxobutanoate + Thiamin diphosphate <=> 2-(alpha-Hydroxypropyl)thiamine diphosphate + CO2 (R10996, EC 1.2.4.4). Catalysed by 2-oxoisovalerate dehydrogenase E1 component subunit alpha: BckdhA (120413663); 2-oxoisovalerate dehydrogenase E1 component subunit beta: BckdhB (120417414).
* 2-(alpha-Hydroxypropyl)thiamine diphosphate + Enzyme N6-(lipoyl)lysine <=> Enzyme N6-(S-propyldihydrolipoyl)lysine + Thiamin diphosphate (R10997, EC 1.2.4.4). Catalysed by 2-oxoisovalerate dehydrogenase E1 component subunit alpha: BckdhA; 2-oxoisovalerate dehydrogenase E1 component subunit beta: BckdhB.
* Enzyme N6-(dihydrolipoyl)lysine => Enzyme N6-(lipoyl)lysine. Enzyme N6-(dihydrolipoyl)lysine + NAD+ <=> Enzyme N6-(lipoyl)lysine + NADH + H+ (R07618, EC 1.8.1.4). Catalysed by dihydrolipoyl dehydrogenase: 120416989.
* beta-Alanine <=> 3-Oxopropanoate. beta-Alanine + 2-Oxoglutarate <=> 3-Oxopropanoate + L-Glutamate (R00908, EC 2.6.1.19). Catalysed by 4-aminobutyrate aminotransferase / (S)-3-amino-2-methylpropionate transaminase: Gabat (120418921).
* Acetyl-CoA => Malonyl-CoA. ATP + Acetyl-CoA + HCO3- <=> ADP + Orthophosphate + Malonyl-CoA (R00742, EC 6.4.1.2). Catalysed by acetyl-CoA carboxylase / biotin carboxylase 1: ACC (120422293).
* (S)-Methylmalonate semialdehyde => Propanoyl-CoA. (S)-Methylmalonate semialdehyde + CoA + NAD+ <=> Propanoyl-CoA + CO2 + NADH + H+ (R00935, EC 1.2.1.27). Catalysed by malonate-semialdehyde dehydrogenase (acetylating) / methylmalonate-semialdehyde dehydrogenase: 120426561.
* Succinate <=> Succinyl-CoA. GTP + Succinate + CoA <=> GDP + Orthophosphate + Succinyl-CoA (R00432, EC 6.2.1.4). Catalysed by succinyl-CoA synthetase beta subunit: ScsbetaA (120425130), ScsbetaG (120425428).
* 2-Hydroxybutanoic acid <=> 2-Oxobutanoate. 2-Hydroxybutanoic acid + NAD+ <=> 2-Oxobutanoate + NADH + H+ (R01000, EC 1.1.1.27). Catalysed by L-lactate dehydrogenase: 120412615.

Modules complete in this genome
* Malonate semialdehyde pathway, propanoyl-CoA => acetyl-CoA (M00013)
